One subsystem of AGORA2 Pediococcus acidilactici ERR2221333, a genome-scale metabolic model of Pediococcus acidilactici ERR2221333, version 2.01: 3 reactions and 3 genes.
Reactions are grouped by the subsystem they have in other AGORA2 strains.

1. Acetylornithine deacetylase, reversible, EC 3.5.1.14, 3.5.1.16
   N(2)-acetyl-L-ornithine + Water <=> Acetate + Ornithine  (cytoplasm)
   Genes: ERR2221333.contigs.RAST.CDS.797 or ERR2221333.contigs.RAST.CDS.1493
   MetaNetX MNXR30607

2. ornithine carbamoyltransferase, EC 2.1.3.3
   Carbamoyl phosphate + Ornithine <=> L-citrulline + proton + hydrogenphosphate  (cytoplasm)
   Genes: ERR2221333.contigs.RAST.CDS.821
   MetaNetX MNXR51003

3. L-Glutamate 5-Semialdehyde Dehydratase (Spontaneous)
   L-Glutamate 5-semialdehyde => 1-Pyrroline-5-carboxylate + Water + proton  (cytoplasm)
   Rhea 28237; KEGG R03314; MetaNetX MNXR99897

Subsystem: Urea cycle